L-cysteine biosynthesis in Blastococcus aggregatus

Class: Amino-acid biosynthesis. Proteins placed by automatic annotation (unreviewed entries).

Sub-pathway: L-cysteine from L-homocysteine and L-serine
Step 1 of 2: cystathionine beta-synthase (EC 4.2.1.22). Genes: SAMN05660748_1530 (A0A285V431)
  L-homocysteine + L-serine = L,L-cystathionine + H2O [RHEA:10112]
